A KEGG organism pathway
Organism: Tessaracoccus lapidicaptus (Prokaryotes > Bacteria > Actinomycetota > Tessaracoccus)
Derived from the reference map by orthology, which does not show that the pathway is active here.

[Reaction sequence 1 (genes listed for only part of it)]
1) Pyruvate => (R)-2-Methylmalate. Reaction R07399. No gene is listed for this step.
2) (R)-2-Methylmalate <=> 2-Methylmaleate. (R)-2-Methylmalate <=> 2-Methylmaleate + H2O (R03896, EC 4.2.1.35). Catalysed by 3-isopropylmalate/(R)-2-methylmalate dehydratase large subunit: leuC (TLA_TLA_00460); 3-isopropylmalate/(R)-2-methylmalate dehydratase small subunit: leuD (TLA_TLA_00459).
3) 2-Methylmaleate <=> D-erythro-3-Methylmalate. 2-Methylmaleate + H2O <=> D-erythro-3-Methylmalate (R03898, EC 4.2.1.35). Catalysed by 3-isopropylmalate/(R)-2-methylmalate dehydratase large subunit: leuC; 3-isopropylmalate/(R)-2-methylmalate dehydratase small subunit: leuD.
4) D-erythro-3-Methylmalate <=> 2-Oxobutanoate. 2-Oxobutanoate + CO2 + NADH + H+ <=> D-erythro-3-Methylmalate + NAD+ (R00994, EC 1.1.1.85). Catalysed by 3-isopropylmalate dehydrogenase: leuB (TLA_TLA_00468).

[Further reactions]
  Pyruvate => (S)-2-Acetolactate. (S)-2-Acetolactate + CO2 <=> 2 Pyruvate (R00226, EC 2.2.1.6). Catalysed by acetolactate synthase I/II/III large subunit: ilvB1 (TLA_TLA_00473); acetolactate synthase I/III small subunit: ilvH (TLA_TLA_00472).
  Itaconate <=> Itaconyl-CoA. ATP + Itaconate + CoA <=> ADP + Orthophosphate + Itaconyl-CoA (R02404, EC 6.2.1.5). Catalysed by succinyl-CoA synthetase alpha subunit: sucD_1 (TLA_TLA_00833); succinyl-CoA synthetase beta subunit: sucC (TLA_TLA_00834).

Name of this pathway: C5-Branched dibasic acid metabolism - Tessaracoccus lapidicaptus
KEGG pathway tla00660
Class: Metabolism > Carbohydrate metabolism
